RNA biosynthesis > RNA polymerase II-dependent transcription > transcription initiation > TFIIf basal transcription factor heterodimer > subunit alpha
Cenchrus purpureus, MapMan bin assignment (PLAZA 5.0)

Identifier: 15.3.3.4.1
Parent bin: RNA biosynthesis > RNA polymerase II-dependent transcription > transcription initiation > TFIIf basal transcription factor heterodimer

Genes assigned to this bin (3):
- GWHGAORA017750
- GWHGAORA026955
- GWHGAORA055317
